Organism: Cordyceps fumosorosea ARSEF 2679. Proteins placed by automatic annotation (unreviewed entries).

Sub-pathway: L-threonine from L-aspartate
Step 2 of 5: aspartate-semialdehyde dehydrogenase (EC 1.2.1.11). Genes: ISF_01244 (A0A168D4X4)
  L-aspartate 4-semialdehyde + phosphate + NADP(+) = 4-phospho-L-aspartate + NADPH + H(+) [RHEA:24284]
Step 3 of 5: homoserine dehydrogenase (EC 1.1.1.3). Genes: ISF_04825 (A0A167VSY2)
  L-homoserine + NADP(+) = L-aspartate 4-semialdehyde + NADPH + H(+) [RHEA:15761]
Step 4 of 5: homoserine kinase (EC 2.7.1.39). Genes: ISF_06706 (A0A167R0V0)
  L-homoserine + ATP = O-phospho-L-homoserine + ADP + H(+) [RHEA:13985]

Not placed at a step:
Other members. Genes: ISF_05050 (A0A167W098)

Pathway: L-threonine biosynthesis (amino-acid biosynthesis) in Cordyceps fumosorosea ARSEF 2679.
